S-adenosylmethioninamine biosynthesis in Machaerirhynchus nigripectus

Class: Amine and polyamine biosynthesis. Proteins placed by automatic annotation (unreviewed entries).

Sub-pathway: S-adenosylmethioninamine from S-adenosyl-L-methionine
Step 1 of 1: adenosylmethionine decarboxylase (EC 4.1.1.50). Genes: Amd1 (MACNIG_R08912, A0A7K6IUD6)
  S-adenosyl-L-methionine + H(+) = S-adenosyl 3-(methylsulfanyl)propylamine + CO2 [RHEA:15981]
